MapMan bin: Multi-process regulation > SnRK1-kinase regulatory system > SnRK1 protein kinase complex
Species: Lolium perenne
Database: MapMan bin assignment (PLAZA 5.0)
Identifier: 27.3.1
Parent bin: Multi-process regulation > SnRK1-kinase regulatory system
Child terms with annotated genes: Multi-process regulation > SnRK1-kinase regulatory system > SnRK1 protein kinase complex > catalytic subunit alpha (3); Multi-process regulation > SnRK1-kinase regulatory system > SnRK1 protein kinase complex > regulatory subunit beta (3); Multi-process regulation > SnRK1-kinase regulatory system > SnRK1 protein kinase complex > regulatory subunit gamma (3); Multi-process regulation > SnRK1-kinase regulatory system > SnRK1 protein kinase complex > regulatory subunit betagamma (2)

Multi-process regulation > SnRK1-kinase regulatory system > SnRK1 protein kinase complex > catalytic subunit alpha (3):
- V3.Lp_chr1_0G15860
- V3.Lp_chr3_0G16604
- V3.Lp_chr4_0G19640

Multi-process regulation > SnRK1-kinase regulatory system > SnRK1 protein kinase complex > regulatory subunit beta (3):
- V3.Lp_chr2_0G14692
- V3.Lp_chr1_0G14086
- V3.Lp_chr1_0G5900

Multi-process regulation > SnRK1-kinase regulatory system > SnRK1 protein kinase complex > regulatory subunit gamma (3):
V3.Lp_chr2_0G14560 V3.Lp_chr3_0G13614 V3.Lp_chr3_0G22694

Multi-process regulation > SnRK1-kinase regulatory system > SnRK1 protein kinase complex > regulatory subunit betagamma (2):
- V3.Lp_chr2_0G15086
- V3.Lp_chr4_0G464
